A KEGG organism pathway
Organism: Aquimarina rhodophyticola (Prokaryotes > Bacteria > Bacteroidota > Aquimarina)
The steps and any description are KEGG's general ones. This genome's genes are matched to them by orthology.
Only part of this genome's gene assignments is listed here.

[Reaction sequence 1 (genes listed for only part of it)]
1) Formaldehyde => Glycerone. Reaction R01440.
2) Glycerone => Glycerone phosphate. Reaction R01011.
3) Glycerone phosphate <=> D-Fructose 1,6-bisphosphate. D-Fructose 1,6-bisphosphate <=> Glycerone phosphate + D-Glyceraldehyde 3-phosphate (R01068, EC 4.1.2.13). Catalysed by fructose-bisphosphate aldolase, class II: fbaA (ACE939_10285).
4) D-Fructose 1,6-bisphosphate => D-Fructose 6-phosphate. D-Fructose 1,6-bisphosphate + H2O <=> D-Fructose 6-phosphate + Orthophosphate (R00762, EC 3.1.3.11). Catalysed by fructose-1,6-bisphosphatase I: fbp (ACE939_12100).

[Further reactions]
  Glycine => L-Serine. 5,10-Methylenetetrahydrofolate + Glycine + H2O <=> Tetrahydrofolate + L-Serine (R00945, EC 2.1.2.1). Catalysed by glycine hydroxymethyltransferase: glyA (ACE939_02700).
  2-Phospho-D-glycerate <=> Phosphoenolpyruvate. 2-Phospho-D-glycerate <=> Phosphoenolpyruvate + H2O (R00658, EC 4.2.1.11). Catalysed by enolase 1/2/3: eno (ACE939_00430).
  Oxaloacetate => (S)-Malate. (S)-Malate + NAD+ <=> Oxaloacetate + NADH + H+ (R00342, EC 1.1.1.37). Catalysed by malate dehydrogenase: mdh (ACE939_09905).
  Acetyl phosphate <=> Acetyl-CoA. Acetyl-CoA + Orthophosphate <=> CoA + Acetyl phosphate (R00230, EC 2.3.1.8). Catalysed by phosphate acetyltransferase: pta (ACE939_07480).
  Acetate <=> Acetyl-CoA. ATP + Acetate + CoA <=> AMP + Diphosphate + Acetyl-CoA (R00235, EC 6.2.1.1). Catalysed by acetyl-CoA synthetase: acs (ACE939_07965).
  (2R)-3-Sulfolactate => 3-Sulfopyruvate. (2R)-3-Sulfolactate + NAD+ <=> 3-Sulfopyruvate + NADH + H+ (R07136, EC 1.1.1.37). Catalysed by malate dehydrogenase: mdh.
  D-Fructose 6-phosphate => D-Fructose 1,6-bisphosphate. ATP + D-Fructose 6-phosphate <=> ADP + D-Fructose 1,6-bisphosphate (R00756, EC 2.7.1.11). Catalysed by 6-phosphofructokinase 1: pfkA (ACE939_02820), pfkA (ACE939_05000).
  3-Phosphonooxypyruvate => O-Phospho-L-serine. O-Phospho-L-serine + 2-Oxoglutarate <=> 3-Phosphonooxypyruvate + L-Glutamate (R04173, EC 2.6.1.52). Catalysed by phosphoserine aminotransferase: serC (ACE939_07090).
  L-Serine => 5,10-Methylenetetrahydromethanopterin. L-Serine + 5,6,7,8-Tetrahydromethanopterin <=> 5,10-Methylenetetrahydromethanopterin + Glycine + H2O (R09099, EC 2.1.2.1). Catalysed by glycine hydroxymethyltransferase: glyA.
  2-Phospho-D-glycerate <=> 3-Phospho-D-glycerate (R01518, EC 5.4.2.12). Catalysed by 2,3-bisphosphoglycerate-independent phosphoglycerate mutase: gpmI (ACE939_10150).

Name of this pathway: Methane metabolism - Aquimarina rhodophyticola
KEGG pathway arho00680
Class: Metabolism > Energy metabolism
